One subsystem of EMBL GEMs Brachybacterium massiliense mt5, a genome-scale metabolic model of Brachybacterium massiliense mt5: 3 reactions and 4 genes.
The model file names no subsystems; reactions are grouped by the subsystem or pathway that their identifiers have in BiGG, VMH, KEGG or MetaCyc, so a group may be only a fragment of its pathway.

- ATP + Bicarbonate + Pyruvate -> ADP + H+ + Oxaloacetate + Phosphate in the cytosol. Pyruvate carboxylase (EC 6.4.1.1), encoded by WP_087485068.1.
- NAD+ + Dihydrolipoamide -> H+ + NADH + Lipoamide in the cytosol. Pyruvate dehydrogenase (dihydrolipoamide dehydrogenase) reversible (EC 1.8.1.4), encoded by WP_087485249.1 or (WP_087483678.1 and WP_087485781.1).
- 2-Oxoglutarate + H+ + Lipoamide <-> CO2 + S Succinyldihydrolipoamide in the cytosol. Oxoglutarate dehydrogenase (lipoamide) (EC 1.2.4.2), no gene assigned.

Subsystem: TCA cycle